Organism: Mus musculus (translated from human by orthology)
Evidence: text mining, prediction, high-throughput screens or automatic expansion of pathway diagrams; not curated as such by hand

Text-mined or predicted regulation:
1. Transcription factors without a cited paper, each regulates transcription of [this gene product]: Cebpa, Ctcf, Egr1, Ets1, Fos, Gata2, Hnf4a, Mitf [PAZAR, DoRothEA confidence D]; Neurod1 [ReMap, DoRothEA confidence D]

Target: Phyhip
Identifier: Q8K0S0
Protein name: Phytanoyl-CoA hydroxylase-interacting protein